Protein translocation > nucleus > nucleocytoplasmic transport > nuclear transport receptor activities > export karyopherin (XPO1)
Arabidopsis thaliana, MapMan bin assignment (MapMan store resource 532)

Identifier: 23.5.2.1.7
Parent bin: Protein translocation > nucleus > nucleocytoplasmic transport > nuclear transport receptor activities

Genes assigned to this bin (2):
- XPO1A (exportin 1A)
- XPO1B (exportin 1B)
